Organism: Methylobacterium nonmethylotrophicum. Proteins placed by automatic annotation (unreviewed entries).

Member: glycine hydroxymethyltransferase (EC 2.1.2.1). Genes: glyA (EU555_01925, A0A4Z0NXX4)
  (6R)-5,10-methylene-5,6,7,8-tetrahydrofolate + glycine + H2O = (6S)-5,6,7,8-tetrahydrofolate + L-serine [RHEA:15481]
Member: glycine hydroxymethyltransferase (EC 2.1.2.1); D-alanine 2-hydroxymethyltransferase (EC 2.1.2.7). Genes: glyA (EU555_09320, A0A4Z0NTM1)
  (6R)-5,10-methylene-5,6,7,8-tetrahydrofolate + glycine + H2O = (6S)-5,6,7,8-tetrahydrofolate + L-serine [RHEA:15481]
  (6R)-5,10-methylene-5,6,7,8-tetrahydrofolate + D-alanine + H2O = 2-methylserine + (6S)-5,6,7,8-tetrahydrofolate [RHEA:10064]
Member: methylenetetrahydrofolate reductase (NADH) (EC 1.5.1.54); methylenetetrahydrofolate reductase [NAD(P)H] (EC 1.5.1.20). Genes: metF (EU555_09110, A0A4Z0NSR5)
  (6S)-5-methyl-5,6,7,8-tetrahydrofolate + NAD(+) = (6R)-5,10-methylene-5,6,7,8-tetrahydrofolate + NADH + H(+) [RHEA:19821]
Member: formate--tetrahydrofolate ligase (EC 6.3.4.3). Genes: fhs (EU555_30345, A0A4Z0NGJ5)
  (6S)-5,6,7,8-tetrahydrofolate + formate + ATP = (6R)-10-formyltetrahydrofolate + ADP + phosphate [RHEA:20221]

Pathway: tetrahydrofolate interconversion (one-carbon metabolism) in Methylobacterium nonmethylotrophicum.
